A KEGG organism pathway
Organism: Moorella thermoacetica ATCC 39073 (Prokaryotes > Bacteria > Clostridia > Neomoorella)
Genes are placed on KEGG's reference pathway by orthology. The organism may not use every step.

Reaction sequence 1 (genes listed for only part of it)
Step 1: D-Ribulose 5-phosphate + Formaldehyde => D-arabino-Hex-3-ulose 6-phosphate. Reaction R05338. No gene is listed for this step.
Step 2: D-arabino-Hex-3-ulose 6-phosphate => D-Fructose 6-phosphate. Reaction R05339. No gene is listed for this step.
Step 3: D-Fructose 6-phosphate => D-Fructose 1,6-bisphosphate. ATP + D-Fructose 6-phosphate <=> ADP + D-Fructose 1,6-bisphosphate (R00756, EC 2.7.1.11). Catalysed by 6-phosphofructokinase 1: Moth_1868; ATP-dependent phosphofructokinase / diphosphate-dependent phosphofructokinase: Moth_1234, Moth_1738.
Step 4: D-Fructose 1,6-bisphosphate <=> D-Glyceraldehyde 3-phosphate. D-Fructose 1,6-bisphosphate <=> Glycerone phosphate + D-Glyceraldehyde 3-phosphate (R01068, EC 4.1.2.13). Catalysed by fructose 1,6-bisphosphate aldolase/phosphatase: Moth_2266; fructose-bisphosphate aldolase, class II: Moth_2404.

Further reactions
- Glycine => L-Serine. 5,10-Methylenetetrahydrofolate + Glycine + H2O <=> Tetrahydrofolate + L-Serine (R00945, EC 2.1.2.1). Catalysed by glycine hydroxymethyltransferase: Moth_2390.
- 2-Phospho-D-glycerate <=> Phosphoenolpyruvate. 2-Phospho-D-glycerate <=> Phosphoenolpyruvate + H2O (R00658, EC 4.2.1.11). Catalysed by enolase 1/2/3: Moth_0266.
- CO2 => Formylmethanofuran. Formylmethanofuran + 2 Oxidized ferredoxin + H2O <=> Methanofuran + 2 Reduced ferredoxin + CO2 + 2 H+ (R03015, EC 1.2.7.12). Catalysed by formylmethanofuran dehydrogenase subunit E: Moth_1467.
- Coenzyme M 7-mercaptoheptanoylthreonine-phosphate heterodisulfide => Coenzyme B + Coenzyme M. Coenzyme B + Coenzyme M + 2 Oxidized ferredoxin <=> Coenzyme M 7-mercaptoheptanoylthreonine-phosphate heterodisulfide + 2 Reduced ferredoxin + 2 H+ (R11931, EC 1.8.7.3). Catalysed by heterodisulfide reductase subunit A2: Moth_0441, Moth_0811, Moth_1194, Moth_1453; heterodisulfide reductase subunit B2: Moth_0810, Moth_1195; heterodisulfide reductase subunit C2: Moth_0439, Moth_0809.
- Coenzyme M 7-mercaptoheptanoylthreonine-phosphate heterodisulfide => Coenzyme B + Coenzyme M. Coenzyme B + Coenzyme M + 2 Coenzyme F420 + 2 Reduced ferredoxin + 2 H+ <=> Coenzyme M 7-mercaptoheptanoylthreonine-phosphate heterodisulfide + 2 Reduced coenzyme F420 + 2 Oxidized ferredoxin (R11928, EC 1.8.98.4). Catalysed by heterodisulfide reductase subunit A2: Moth_0441, Moth_0811, Moth_1194, Moth_1453; heterodisulfide reductase subunit B2: Moth_0810, Moth_1195; heterodisulfide reductase subunit C2: Moth_0439, Moth_0809.
- Coenzyme M 7-mercaptoheptanoylthreonine-phosphate heterodisulfide => Coenzyme B + Coenzyme M. Coenzyme B + Coenzyme M + 2 Reduced ferredoxin + 2 H+ <=> Coenzyme M 7-mercaptoheptanoylthreonine-phosphate heterodisulfide + 2 Oxidized ferredoxin + 2 Hydrogen (R11943, EC 1.8.98.5). Catalysed by heterodisulfide reductase subunit A2: Moth_0441, Moth_0811, Moth_1194, Moth_1453; heterodisulfide reductase subunit B2: Moth_0810, Moth_1195; heterodisulfide reductase subunit C2: Moth_0439, Moth_0809.
- Coenzyme M 7-mercaptoheptanoylthreonine-phosphate heterodisulfide => Coenzyme B + Coenzyme M. Coenzyme B + Coenzyme M + 2 Reduced ferredoxin + 2 CO2 + 2 H+ <=> Coenzyme M 7-mercaptoheptanoylthreonine-phosphate heterodisulfide + 2 Oxidized ferredoxin + 2 Formate (R11944, EC 1.8.98.6). Catalysed by heterodisulfide reductase subunit A2: Moth_0441, Moth_0811, Moth_1194, Moth_1453; heterodisulfide reductase subunit B2: Moth_0810, Moth_1195; heterodisulfide reductase subunit C2: Moth_0439, Moth_0809.
- Acetyl-CoA => 5-Methyl-5,6,7,8-tetrahydromethanopterin. Acetyl-CoA + 5,6,7,8-Tetrahydromethanopterin <=> CoA + 5-Methyl-5,6,7,8-tetrahydromethanopterin + CO (R09096). Catalysed by acetyl-CoA decarbonylase/synthase, CODH/ACS complex subunit delta: Moth_1198; acetyl-CoA decarbonylase/synthase, CODH/ACS complex subunit gamma: Moth_1201.
- D-Fructose 1,6-bisphosphate => D-Fructose 6-phosphate. D-Fructose 1,6-bisphosphate + H2O <=> D-Fructose 6-phosphate + Orthophosphate (R00762, EC 3.1.3.11). Catalysed by fructose 1,6-bisphosphate aldolase/phosphatase: Moth_2266.
- CO2 <=> CO. CO + H2O + 2 Oxidized ferredoxin <=> CO2 + 2 Reduced ferredoxin + 2 H+ (R07157, EC 1.2.7.4). Catalysed by anaerobic carbon-monoxide dehydrogenase iron sulfur subunit: Moth_1291; anaerobic carbon-monoxide dehydrogenase catalytic subunit: Moth_1203, Moth_1972.
- CO => Acetyl-CoA. Acetyl-CoA + Tetrahydrosarcinapterin <=> CoA + 5-Methyl-H4SPT + CO (R10219). Catalysed by acetyl-CoA decarbonylase/synthase, CODH/ACS complex subunit delta: Moth_1198; acetyl-CoA decarbonylase/synthase, CODH/ACS complex subunit gamma: Moth_1201.
- L-Serine => 5,10-Methylenetetrahydromethanopterin. L-Serine + 5,6,7,8-Tetrahydromethanopterin <=> 5,10-Methylenetetrahydromethanopterin + Glycine + H2O (R09099, EC 2.1.2.1). Catalysed by glycine hydroxymethyltransferase: Moth_2390.
- CO2 => Formate. Formate + NADP+ <=> CO2 + NADPH + H+ (R00134, EC 1.17.1.10). Catalysed by formate dehydrogenase (NADP+) alpha subunit: fdhA (Moth_2312); formate dehydrogenase (NADP+) beta subunit: Moth_2314.
- Formate => CO2. Formate + NAD+ <=> H+ + CO2 + NADH (R00519, EC 1.17.1.9). Catalysed by formate dehydrogenase subunit gamma: Moth_0452.
- CO2 => Formate. CO2 + Hydrogen <=> Formate (R12754, EC 1.17.98.5). Catalysed by formate dehydrogenase (hydrogenase) / hydrogen-dependent carbon dioxide reductase: fdhA (Moth_2193); iron hydrogenase HydA2: Moth_1883; FeS-containing electron transfer protein: Moth_2192.
- Formylmethanofuran => Formate. Formylmethanofuran + H2O <=> Formate + Methanofuran (R08060, EC 1.2.7.12). Catalysed by formylmethanofuran dehydrogenase subunit E: Moth_1467.

Other genes on the map
- Moth_0440: CoB--CoM heterodisulfide reductase subunit
- Moth_1196: heterodisulfide reductase,

The pathway described above: Methane metabolism - Moorella thermoacetica ATCC 39073
KEGG pathway mta00680
Class: Metabolism > Energy metabolism
